# Protein homeostasis > proteolysis > serine-type peptidase activities > chloroplast Clp-type protease complex > non-proteolytic core component ClpR

Organism: Vanilla planifolia
Source: MapMan bin assignment (PLAZA 5.0)

Genes assigned to this bin (3):
- HPP92_012964
- HPP92_013710
- HPP92_024270

Identifier: 19.4.2.9.2
Parent bin: Protein homeostasis > proteolysis > serine-type peptidase activities > chloroplast Clp-type protease complex
